# Mismatch repair - Algoriphagus sanaruensis
KEGG pathway alm03430
Organism: Algoriphagus sanaruensis (Prokaryotes > Bacteria > Bacteroidota > Algoriphagus)
The steps and any description are KEGG's general ones. This genome's genes are matched to them by orthology.
Class: Genetic Information Processing > Replication and repair

## Genes
AO498_02685: DNA mismatch repair protein MutS [K03555]
AO498_08105: DNA mismatch repair protein MutS [K07456]
AO498_01070: DNA mismatch repair protein MutL [K03572]
AO498_05015: ATP-dependent DNA helicase [K03657; EC 5.6.2.4]
AO498_07370: exodeoxyribonuclease VII large subunit [K03601; EC 3.1.11.6]
AO498_07365: exodeoxyribonuclease VII [K03602; EC 3.1.11.6]
AO498_03355: single-stranded-DNA-specific exonuclease RecJ [K07462; EC 3.1.-.-]
AO498_13100: single-stranded DNA-binding protein [K03111]
AO498_01925: single-stranded DNA-binding protein [K03111]
AO498_16885: DNA polymerase III subunit alpha [K02337; EC 2.7.7.7]
AO498_05135: DNA polymerase III subunit beta [K02338; EC 2.7.7.7]
AO498_00315: DNA polymerase III subunit gamma/tau [K02343; EC 2.7.7.7]
AO498_10540: DNA polymerase III subunit delta [K02340; EC 2.7.7.7]
AO498_16380: DNA polymerase III subunit gamma/tau [K02341; EC 2.7.7.7]
AO498_12970: DNA polymerase III subunit epsilon [K02342; EC 2.7.7.7]
AO498_04630: hypothetical protein [K02342; EC 2.7.7.7]
AO498_10950: DNA polymerase III subunit epsilon [K02342; EC 2.7.7.7]
AO498_07390: DNA ligase [K01972; EC 6.5.1.2]
